S-adenosyl-L-methionine biosynthesis in Amniculicola lignicola CBS 123094

Class: Amino-acid biosynthesis. Proteins placed by automatic annotation (unreviewed entries).

Sub-pathway: S-adenosyl-L-methionine from L-methionine
Step 1 of 1: methionine adenosyltransferase (EC 2.5.1.6). Genes: P154DRAFT_550047 (A0A6A5X473)
  L-methionine + ATP + H2O = S-adenosyl-L-methionine + phosphate + diphosphate [RHEA:21080]

Not placed at a step:
Other members. Genes: P154DRAFT_548816 (A0A6A5W0P9)
